Organism: Flavobacterium laiguense. Proteins placed by automatic annotation (unreviewed entries).

Sub-pathway: heme A from heme O
Step 1 of 1: heme a synthase (EC 1.17.99.9). Genes: ctaA (DB891_03335, A0A2U1K1K1)
  Fe(II)-heme o + 2 A + H2O = Fe(II)-heme a + 2 AH2 [RHEA:63388]

Pathway: heme A biosynthesis (porphyrin-containing compound metabolism) in Flavobacterium laiguense.
